Organism: Mannheimia bovis. Proteins placed by automatic annotation (unreviewed entries).

Member: glucose-6-phosphate isomerase (EC 5.3.1.9). Genes: pgi (ICJ55_05285, A0A7H1C585)
  alpha-D-glucose 6-phosphate = beta-D-fructose 6-phosphate [RHEA:11816]
Member: triose-phosphate isomerase (EC 5.3.1.1). Genes: tpiA (ICJ55_00915, A0A7H1C2Z4)
  D-glyceraldehyde 3-phosphate = dihydroxyacetone phosphate [RHEA:18585]
Member: phosphoenolpyruvate carboxykinase (ATP) (EC 4.1.1.49). Genes: pckA (ICJ55_08690, A0A7H1C5I1)
  oxaloacetate + ATP = phosphoenolpyruvate + ADP + CO2 [RHEA:18617]

Pathway: gluconeogenesis (carbohydrate biosynthesis) in Mannheimia bovis.
